Serine biosynthesis in Parasphaerochaeta coccoides DSM 17374

Genome GCF_000208385.1 (Spirochaetota); 4 of 4 orthologous groups present.

- SerA, Phosphoglycerate dehydrogenase (COG0111; EC 1.1.1.95): SPICO_RS02010 (WP_013739026.1, 294 aa)
- SerC, Phosphoserine aminotransferase (COG1932; EC 2.6.1.52): SPICO_RS02015 (WP_041394975.1, 361 aa)
- SerB, Phosphoserine phosphatase (COG0560; EC 3.1.3.3): SPICO_RS01430 (WP_013738916.1, 200 aa)
- GlyA, Glycine/serine hydroxymethyltransferase (COG0112; EC 2.1.2.1): SPICO_RS05550 (WP_013739698.1, 508 aa)
